LPS lipid A biosynthesis in Martinezella leucaenae

Class: Bacterial outer membrane biogenesis. Proteins placed by automatic annotation (unreviewed entries).

Member: UDP-N-acetylglucosamine diphosphorylase (EC 2.7.7.23); glucosamine-1-phosphate N-acetyltransferase (EC 2.3.1.157). Genes: glmU (GGE60_003724, A0A7W6ZVW8)
  N-acetyl-alpha-D-glucosamine 1-phosphate + UTP + H(+) = UDP-N-acetyl-alpha-D-glucosamine + diphosphate [RHEA:13509]
  alpha-D-glucosamine 1-phosphate + acetyl-CoA = N-acetyl-alpha-D-glucosamine 1-phosphate + CoA + H(+) [RHEA:13725]
Member: UDP-3-O-(3-hydroxymyristoyl)glucosamine N-acyltransferase (EC 2.3.1.191). Genes: lpxD (GGE60_003784, A0A7W6ZW12)
  a UDP-3-O-[(3R)-3-hydroxyacyl]-alpha-D-glucosamine + a (3R)-hydroxyacyl-[ACP] = a UDP-2-N,3-O-bis[(3R)-3-hydroxyacyl]-alpha-D-glucosamine + holo-[ACP] + H(+) [RHEA:53836]
